One subsystem of EMBL GEMs Corynebacterium oculi NML 130210, a genome-scale metabolic model of Corynebacterium oculi NML 130210: 15 reactions and 20 genes.
The model file names no subsystems; reactions are grouped by the subsystem or pathway that their identifiers have in BiGG, VMH, KEGG or MetaCyc, so a group may be only a fragment of its pathway.

- D-Glycerate 2-phosphate <-> H2O + Phosphoenolpyruvate in the cytosol. Enolase (EC 4.2.1.11), encoded by WP_055122813.1.
- ADP + H+ + Phosphoenolpyruvate -> ATP + Pyruvate in the cytosol. Pyruvate kinase (EC 2.7.1.40), encoded by WP_055121631.1.
- L-Lactate + NAD+ <-> H+ + NADH + Pyruvate in the cytosol. L-lactate dehydrogenase (EC 1.1.1.27), encoded by WP_055123395.1.
- CoA + NAD+ + Pyruvate -> Acetyl-CoA + CO2 + NADH in the cytosol. Pyruvate dehydrogenase (EC 2.3.1.12), encoded by WP_055121512.1 and WP_055121547.1 and WP_055122375.1.
- D-Fructose 1,6-bisphosphate <-> Dihydroxyacetone phosphate + Glyceraldehyde 3-phosphate in the cytosol. Fructose-bisphosphate aldolase (EC 4.1.2.13), encoded by WP_055123287.1.
- Dihydroxyacetone phosphate <-> Glyceraldehyde 3-phosphate in the cytosol. Triose-phosphate isomerase (EC 5.3.1.1), encoded by WP_055121850.1.
- Glyceraldehyde 3-phosphate + NAD+ + Phosphate <-> 3-Phospho-D-glyceroyl phosphate + H+ + NADH in the cytosol. Glyceraldehyde-3-phosphate dehydrogenase (EC 1.2.1.59), encoded by WP_055121848.1.
- 3-Phospho-D-glycerate + ATP <-> 3-Phospho-D-glyceroyl phosphate + ADP in the cytosol. Phosphoglycerate kinase (EC 2.7.2.3), encoded by WP_055121849.1.
- D-Fructose 1,6-bisphosphate + H2O -> D-Fructose 6-phosphate + Phosphate in the cytosol. Fructose-bisphosphatase (EC 3.1.3.11), encoded by WP_055122048.1 or WP_055122833.1.
- D-Glucose 6-phosphate <-> D-Fructose 6-phosphate in the cytosol. Glucose-6-phosphate isomerase (EC 5.3.1.9), encoded by WP_055122709.1.
- NAD+ + Dihydrolipolprotein -> H+ + NADH + Lipoylprotein in the cytosol. Glycine-cleavage complex (EC 1.8.1.4), encoded by WP_055121594.1.
- GTP + Oxaloacetate -> CO2 + GDP + Phosphoenolpyruvate in the cytosol. PEPCK re (EC 4.1.1.32), encoded by WP_055123350.1.
- D-Glycerate 2-phosphate <-> 3-Phospho-D-glycerate in the cytosol. Phosphoglycerate mutase (EC 5.4.2.12), encoded by WP_055121521.1 or WP_055121748.1 or WP_055122654.1.
- D-Glucose 6-phosphate + H2O -> D-Glucose + Phosphate in the cytosol. Glucose-6-phosphate phosphatase (EC 3.1.3.9), encoded by WP_055122756.1.
- ATP + D-Glucose -> ADP + D-Glucose 6-phosphate + H+ in the cytosol. Hexokinase (D-glucose:ATP) (EC 2.7.1.2), encoded by WP_055121562.1.

Subsystem: Glycolysis / Gluconeogenesis